Organism: Miscanthus sinensis
Source: MapMan bin assignment (PLAZA 5.0)

Genes assigned to this bin (11):
Misin02G135600, MisinT333000, MisinT516000, Misin03G016700, Misin15G176300, Misin14G159900, Misin01G139500, Misin01G075000, MisinT524100, Misin17G058000, MisinT429100

MapMan bin: External stimuli response > light > red/far red light > transcriptional regulator (PIF)
Identifier: 26.1.1.7
Parent bin: External stimuli response > light > red/far red light
